Organism: Nitrincola lacisaponensis. Proteins placed by automatic annotation (unreviewed entries).

Other members. Genes: lspA (ADINL_1803, A0A063Y0A3)

Pathway: lipoprotein biosynthesis (signal peptide cleavage) (protein modification) in Nitrincola lacisaponensis.
